Ubiquinone biosynthesis in Candidatus Micropelagius thuwalensis

Class: Cofactor biosynthesis. Proteins placed by automatic annotation (unreviewed entries).

Member: 4-hydroxybenzoate polyprenyltransferase (EC 2.5.1.39). Genes: sucA (RS24_01346, U2WS34)
  all-trans-octaprenyl diphosphate + 4-hydroxybenzoate = 4-hydroxy-3-(all-trans-octaprenyl)benzoate + diphosphate [RHEA:27782]
Member: 2-methoxy-6-polyprenyl-1,4-benzoquinol methylase (EC 2.1.1.201); demethylmenaquinone methyltransferase (EC 2.1.1.163). Genes: phoR (RS24_01723, U2WT36)
  a 2-methoxy-6-(all-trans-polyprenyl)benzene-1,4-diol + S-adenosyl-L-methionine = a 5-methoxy-2-methyl-3-(all-trans-polyprenyl)benzene-1,4-diol + S-adenosyl-L-homocysteine + H(+) [RHEA:28286]
  a 2-demethylmenaquinol + S-adenosyl-L-methionine = a menaquinol + S-adenosyl-L-homocysteine + H(+) [RHEA:42640]
Member: 3-demethylubiquinol 3-O-methyltransferase (EC 2.1.1.64); 2-polyprenyl-6-hydroxyphenol methylase (EC 2.1.1.222). Genes: ubiG (RS24_01985, U2W8M1)
  a 3-demethylubiquinol + S-adenosyl-L-methionine = a ubiquinol + S-adenosyl-L-homocysteine + H(+) [RHEA:44380]
  a 3-(all-trans-polyprenyl)benzene-1,2-diol + S-adenosyl-L-methionine = a 2-methoxy-6-(all-trans-polyprenyl)phenol + S-adenosyl-L-homocysteine + H(+) [RHEA:31411]
Member: 3-demethoxyubiquinol 3-hydroxylase (EC 1.14.99.60). Genes: coq7 (RS24_02037, U2XTI0)
  a 5-methoxy-2-methyl-3-(all-trans-polyprenyl)benzene-1,4-diol + AH2 + O2 = a 3-demethylubiquinol + A + H2O [RHEA:50908]
Other members. Genes: RS24_01617 (U2WAJ3), RS24_01722 (U2WAW7)
